MapMan bin: Protein homeostasis > ubiquitin-proteasome system > ubiquitin-fold protein deconjugation > UFM deconjugation > UFM1-specific protease
Species: Avicennia marina
Database: MapMan bin assignment (PLAZA 5.0)
Identifier: 19.2.3.4.1
Parent bin: Protein homeostasis > ubiquitin-proteasome system > ubiquitin-fold protein deconjugation > UFM deconjugation

Genes assigned to this bin (1):
- MSTRG.4336
